# Carbohydrate metabolism > sucrose metabolism > biosynthesis > sucrose-phosphate synthase

Organism: Triticum dicoccoides
Source: MapMan bin assignment (PLAZA 5.0)

Genes assigned to this bin (10):
LOC119286552, LOC119295218, TRIDC6BG025850, LOC119266644, LOC119278137, LOC119330970, LOC119270082, LOC119274305, LOC119339893, TRIDC6AG019850

Identifier: 3.1.2.7
Parent bin: Carbohydrate metabolism > sucrose metabolism > biosynthesis
